MapMan bin: Photosynthesis > photophosphorylation > photosystem II > photosynthetic acclimation > regulatory acetylation
Species: Coffea canephora
Database: MapMan bin assignment (PLAZA 5.0)
Identifier: 1.1.1.5.2
Parent bin: Photosynthesis > photophosphorylation > photosystem II > photosynthetic acclimation
Child terms with annotated genes: Photosynthesis > photophosphorylation > photosystem II > photosynthetic acclimation > regulatory acetylation > lysine acetyltransferase (NSI) (1)

Photosynthesis > photophosphorylation > photosystem II > photosynthetic acclimation > regulatory acetylation > lysine acetyltransferase (NSI) (1):
- Cc06_g00240
